NAD biosynthesis II from tryptophan
Equus caballus pathway, WikiPathways WP2485
This pathway was inferred from Homo sapiens pathway WP2485.gpml (WP2485_r140644) with a 100.0% conversion rate.
Classified as: nicotinamide adenine dinucleotide biosynthetic pathway; classic metabolic pathway

As a general rule, most prokaryotes utilize the aspartate de novo pathway, in which the nicotinate moiety of NAD is synthesized from aspartate (see NAD biosynthesis I (from aspartate)). In eukaryotes, the de novo pathway starts with tryptophan (this pathway).
The role of tryptophan as a precursor in eukaryotic NAD biosynthesis was first suggested by nutritional studies in which humans stricken with pellagra, a nicotinamide (niacine) deficiency disease, recovered after the addition of tryptophan or niacin to their diets (Krehl et al). Other studies established tryptophan as a precursor of NAD in many animal and plant systems (Foster et al). This pathway is closely related to the catabolic pathway of tryptophan (tryptophan degradation I (via anthranilate)), suggesting an evolutionary link between the two.

Though rare, the synthesis of NAD from tryptophan in prokaryotes has been observed in several organisms. Wilson and Henderson reported that Xanthomonas arboricola pv. pruni requires niacin for growth and can use tryptophan or 3-hydroxyanthranilic acid as a substitute [Wilson63]. Some members of the Actinomycete group were also reported to utilize tryptophan for NAD biosynthesis (Lingens et al).

Recent studies based on comparative genome analysis have identified the five genes involved in the "eukaryotic" pathway in several bacterial strains, confirming that some bacteria may indeed utilize this pathway rather than the aspartate pathway (Kurnasov et al).

In yeast, the de novo pathway consists of six enzymatic steps (catalyzed by the products of the BNA genes) and one non-enzymatic reaction. After the last enzymatic reaction (catalyzed by Bna6p), the de novo pathway converges with the salvage pathway (Panozzo et al).

In plants:

In plants current evidence strongly supports the NAD biosynthetic route from L-aspartate (NAD biosynthesis I (from aspartate)). However, the finding of gene homologs encoding enzymes of the early steps in the kynurenine pathway (this pathway) in the genome sequence of rice (Oryza sativa) does not rule out this pathway in monocotyledones and remains to be further investigated (Katoh et al).

Adapted from   BioCyc.

How the pathway is wired (the order is not curated; it follows the arrows of the diagram):
1. L-Tryptophan + (Oxygen, H⁺) -> N'-Formylkynurenine (catalysed by TDO2)
2. N'-Formylkynurenine + H₂O -> L-Kynurenine + (Formic acid, H⁺) (catalysed by AFMID)
3. L-Kynurenine + (NADPH, Oxygen, H⁺) -> L-3-Hydroxykynurenine + (H₂O, NADP) (catalysed by KMO)
4. L-3-Hydroxykynurenine + H₂O -> 3-Hydroxyanthranilic acid + (L-Alanine, H⁺) (catalysed by KYNU)
5. 3-Hydroxyanthranilic acid + Oxygen -> 2-Amino-3-carboxymuconic acid semialdehyde (catalysed by HAAO)
6. 2-Amino-3-carboxymuconic acid semialdehyde -> Quinolinic acid + (H₂O, H⁺)
7. Quinolinic acid + (Phosphoribosyl pyrophosphate, H⁺) -> Nicotinic acid mononucleotide + (pyrophosphate, Carbon dioxide) (catalysed by QPRT)
8. Nicotinic acid mononucleotide + (H⁺, ATP) -> Nicotinic acid adenine dinucleotide + Diphosphate (catalysed by NMNAT1)
9. Nicotinic acid adenine dinucleotide + (ATP, L-Glutamine, H₂O) -> NAD + (L-Glutamic acid, Diphosphate, AMP, H⁺) (catalysed by NADSYN1)

Members (8): QPRT, KYNU, AFMID, HAAO, KMO, NADSYN1, TDO2, NMNAT1

Compounds: N'-Formylkynurenine, ATP, Formic acid, Oxygen, H⁺, L-Alanine, Nicotinic acid adenine dinucleotide, 2-Amino-3-carboxymuconic acid semialdehyde, pyrophosphate, L-Glutamine, H₂O, Diphosphate, NADPH, Phosphoribosyl pyrophosphate, NADP, L-Kynurenine, 3-Hydroxyanthranilic acid, NAD, Carbon dioxide, L-Tryptophan, Quinolinic acid, L-Glutamic acid, AMP, Nicotinic acid mononucleotide, L-3-Hydroxykynurenine

Diagram labels: spontaneous